DNA replication in Aspergillus alliaceus

Class: Genetic information processing. Proteins placed by automatic annotation (unreviewed entries).

Member: ribonucleoside-diphosphate reductase (EC 1.17.4.1). Genes: ETB97_002319 (A0A5N7C9F5)
  a 2'-deoxyribonucleoside 5'-diphosphate + [thioredoxin]-disulfide + H2O = a ribonucleoside 5'-diphosphate + [thioredoxin]-dithiol [RHEA:23252]
